MapMan bin: Amino acid metabolism > degradation > aromatic amino acid > tyrosine > maleylacetoacetate isomerase
Species: Citrus clementina
Database: MapMan bin assignment (PLAZA 5.0)
Identifier: 4.2.8.4.3
Parent bin: Amino acid metabolism > degradation > aromatic amino acid > tyrosine

Genes assigned to this bin (4):
Ciclev10003032m.g, LOC18040949, LOC18041775, LOC18050208
